Organism: Arabidopsis thaliana
Source: PlantRegMap
Method: promoter motif matches that lie in conserved elements or pass the FunTFBS conservation filter

Targets with a functional binding site (FunTFBS) (58):
3BETAHSD/D1, AT1G05220, AT1G07030, AT1G07473, AT1G07476, AT1G11925, AT1G14260, AT1G59910, AT1G62320, AT1G69450, AT1G74780, AT1G74840, AT2G17760, AT2G19790, AT2G24735, AT2G28940, AT2G29220, AT3G12040, AT3G13335, AT3G60200, AT4G15070, AT4G18460, AT4G18465, AT4G27852, AT4G36105,
AT4G40011, AT5G05230, AT5G19750, AT5G24040, AT5G66530, AT5G66810, ATMND1, AtVEX1, CAM2, CAX4, CRK29, CYP705A25, CYP705A6, ERO1, EXO70F1, FH4, GER1, GSO1, HSL1, IDL1, LDOX, MIR157c, NCS1, PA200, PETC,
RHS19, RLP36, SLAH4, SOG1, TLP1, WAKL2, WDR5b, YSL8

Targets with a motif in a conserved element (191):
WRKY7, GLP5, UVR8, AT5G42440, AT1G23840, AT1G80130, AT3G23175, AT1G76120, AT1G48200, AT3G49400, AT1G62590, AT1G59570, CYP705A27, CYP705A33, VSR5, AT5G67410, AT1G78530, AT5G43100, AT5G67220, ZIP8, AT2G40600, MEE16, IRX14-L, AT2G13665, AT3G48570,
MPK2, AT4G20770, AT1G12990, NAC032, CYP705A1, AT5G59990, PCB2, NAC097, VIK, CAM3, BAS1, IPK2a, AT5G67010, AT3G27110, NAK, AT3G29430, AT4G33590, AT4G02250, AT4G38820, FBW2, SP1L3, PPC4, HYD1, AT1G59960, MYB3R-3,
DAF1, CRK26, AT2G42170, EMB2766, AT3G62220, AT4G33985, AT5G11970, BRIZ1, CYB-1, OXS3, FH8, AT1G61370, PSAD-2, AT4G04221, NPR4, AT4G16500, AT3G13525, AT3G61300, AGL81, AT1G02360, AT1G08310, NAC102, AT3G13880, AT3G55840, AT3G46340,
AT1G75230, WAVH2, AT5G58720, AT5G05330, AT3G50845, AT1G48640, AT5G62420, AT4G24090, GPX8, PP2C5, AT5G07360, AT3G47000, RAV2, AT1G05205, DABB1, AT2G32380, AT3G51360, AT3G57700, SPI, ALG10, AT2G28460, PPa4, AT1G80450, AT3G15251, AT4G01090,
AMY2, TO1, AT2G30180, AT3G15518, AT1G76970, PIP5K3, AT1G07520, PDE337, AT5G23340, AT4G22850, FRU, PLDGAMMA3, AT1G15530, MED6, mtACP2, AT5G01980, PHT4;6, AT5G25050, NHX4, AT4G10465, NPR1, AT5G41170, AT1G80510, AT1G26650, PYD2,
AT2G15670, AT2G39530, AT1G59740, AT5G07040, AT3G49410, AT1G52200, UXS6, KAC1, AT5G18210, AT1G72120, AT3G28670, AT1G23560, AT5G62150, MEK1, AT1G02600, AT5G53050, EXO70C2, AT4G27740, AT2G43760, AT1G17450, ELF4-L4, NHO1, AT2G28450, GER2, AT1G59970,
AT2G23450, ATB' GAMMA, PLDGAMMA1, RLP52, AT3G15250, AT3G01920, AT3G03000, AT5G06490, AT3G50860, RBL7, AT5G05310, ORP1A, MIR780, AT5G22840, SYP131, AT2G01990, AT1G77765, ENGase85A, AT4G30640, PUB17, AT5G28660, AT5G57230, AT5G63200, AT2G21160, AT3G49130,
AT1G65850, AT5G52140, PROT2, AT1G20040, AT1G05210, AT2G28770, AT4G32870, AT4G22530, CYCD3;3, NSL1, CYP721A1, AT5G01970, NiaP, AT5G03700, YSL3, CK1

Regulon: WRKY57 targets
Transcription factor gene: AT1G69310
Family: WRKY
Product: WRKY DNA-binding protein 57
